NAD(+) biosynthesis in Mycobacterium simulans

Class: Cofactor biosynthesis. Proteins placed by automatic annotation (unreviewed entries).

Sub-pathway: iminoaspartate from L-aspartate (oxidase route)
Step 1 of 1: L-aspartate oxidase (EC 1.4.3.16). Genes: nadB (MSIMFB_02497, A0A7Z7N9S9)
  L-aspartate + O2 = iminosuccinate + H2O2 [RHEA:25876]

Sub-pathway: nicotinate D-ribonucleotide from nicotinate
Step 1 of 1: nicotinate phosphoribosyltransferase (EC 6.3.4.21). Genes: pncB1 (MSIMFB_03955, A0A7Z7IQ68)
  5-phospho-alpha-D-ribose 1-diphosphate + nicotinate + ATP + H2O = nicotinate beta-D-ribonucleotide + ADP + phosphate + diphosphate [RHEA:36163]

Sub-pathway: quinolinate from iminoaspartate
Step 1 of 1: quinolinate synthase (EC 2.5.1.72). Genes: nadA (MSIMFB_02496, A0A7Z7N9Q5)
  iminosuccinate + dihydroxyacetone phosphate = quinolinate + phosphate + 2 H2O + H(+) [RHEA:25888]

Sub-pathway: nicotinate D-ribonucleotide from quinolinate
Step 1 of 1: nicotinate-nucleotide diphosphorylase (carboxylating) (EC 2.4.2.19). Genes: nadC (MSIMFB_02498, A0A7Z7N9N6)
  nicotinate beta-D-ribonucleotide + CO2 + diphosphate = quinolinate + 5-phospho-alpha-D-ribose 1-diphosphate + 2 H(+) [RHEA:12733]

Sub-pathway: deamido-NAD(+) from nicotinate D-ribonucleotide
Step 1 of 1: nicotinate-nucleotide adenylyltransferase (EC 2.7.7.18). Genes: nadD (MSIMFB_03702, A0A7Z7NAT9)
  nicotinate beta-D-ribonucleotide + ATP + H(+) = deamido-NAD(+) + diphosphate [RHEA:22860]

Sub-pathway: NAD(+) from deamido-NAD(+) (L-Gln route)
Step 1 of 1: NAD(+) synthase (glutamine-hydrolyzing) (EC 6.3.5.1). Genes: nadE (MSIMFB_03727, A0A7Z7IMD4)
  deamido-NAD(+) + L-glutamine + ATP + H2O = L-glutamate + AMP + diphosphate + NAD(+) + H(+) [RHEA:24384]
